# Protein biosynthesis > organelle machinery > plastidial ribosome > large ribosomal subunit proteome > component psRPL3

Organism: Lotus japonicus
Source: MapMan bin assignment (PLAZA 5.0)

Genes assigned to this bin (1):
- Lj1g0012726

Identifier: 17.7.2.1.3
Parent bin: Protein biosynthesis > organelle machinery > plastidial ribosome > large ribosomal subunit proteome
